Valine, leucine, and isoleucine metabolism in Blastococcus massiliensis AP3
Subsystem of AGORA2 Blastococcus massiliensis AP3, a genome-scale metabolic model of Blastococcus massiliensis AP3, version 2.01. It holds 33 reactions and 43 genes.

reaction | equation | compartment | EC | gene rule | PMID
(R)-2,3-Dihydroxy-3-methylpentanoate:NADP+ oxidoreductase | (R)-2,3-Dihydroxy-3-methylpentanoate + Nicotinamide adenine dinucleotide phosphate <-> (R)-3-Hydroxy-3-methyl-2-oxopentanoate + proton + Nicotinamide adenine dinucleotide phosphate - reduced | cytosol | 1.1.1.86 | g.208017.CDS.1405 or g.208017.CDS.1405 | -
(S)-2-Aceto-2-hydroxybutanoate isomerase | (S)-2-Aceto-2-hydroxybutanoate <-> (R)-3-Hydroxy-3-methyl-2-oxopentanoate | cytosol | 1.1.1.86, 5.4.99.3 | g.208017.CDS.1405 or g.208017.CDS.1405 | -
3-methylbutanoyl-CoA:enzyme N6-(dihydrolipoyl)lysine | dihydrolipoamide + Isovaleryl-CoA <-> S-(2-Methylbutanoyl)-dihydrolipoamide + Coenzyme A | cytosol | 2.3.1.168 | g.208017.CDS.2078 or g.208017.CDS.533 | -
(S)-2-methylbutanoyl-CoA:enzyme N6-(dihydrolipoyl)lysine S-(2-methylbutanoyl)transferase | 2-methylbutanoyl-CoA(4-) + dihydrolipoamide <-> S-(2-Methylbutanoyl)-dihydrolipoamide + Coenzyme A | cytosol | 2.3.1.168 | g.208017.CDS.2078 or g.208017.CDS.533 | -
3-Methylbutanoyl-CoA:(acceptor) 2,3-oxidoreductase | Flavin adenine dinucleotide oxidized + Isovaleryl-CoA <-> 3-methylbut-2-enoyl-CoA(4-) + Flavin adenine dinucleotide reduced | cytosol | 1.3.8.4 | g.208017.CDS.479 or g.208017.CDS.3226 | -
Methylcrotonyl-CoA carboxylase | 3-methylbut-2-enoyl-CoA(4-) + ATP + Bicarbonate <-> trans-3-methylglutaconyl-CoA(5-) + ADP + proton + hydrogenphosphate | cytosol | 6.4.1.4 | (g.208017.CDS.579 or g.208017.CDS.3728) or (unknown gene and (g.208017.CDS.693 or g.208017.CDS.3418)) | -
(S)-3-Hydroxy-3-methylglutaryl-CoA hydro-lyase | Hydroxymethylglutaryl-CoA <-> trans-3-methylglutaconyl-CoA(5-) + Water | cytosol | 4.2.1.18 | g.208017.CDS.748 or g.208017.CDS.748 | -
acyl-CoA dehydrogenase (Isobutiryl-CoA) | 2 isobutyryl-CoA(4-) + O2 -> 2 2-Methylprop-2-enoyl-CoA + 2 Water | cytosol | 1.3.8.1 | g.208017.CDS.497 or g.208017.CDS.1801 or g.208017.CDS.3639 or g.208017.CDS.285 or g.208017.CDS.3552 or g.208017.CDS.2225 or g.208017.CDS.1546 or g.208017.CDS.687 | -
dihydroxy-acid dehydratase (2,3-dihydroxy-3-methylbutanoate) | (R)-2,3-Dihydroxy-3-methylbutanoate -> 3-methyl-2-oxobutanoate + Water | cytosol | 4.2.1.9 | g.208017.CDS.1397 | -
3-methyl-2-oxobutanoate synthase | 3-Carboxy-3-hydroxy-4-methylpentanoate + Coenzyme A + proton <-> 3-methyl-2-oxobutanoate + Acetyl-CoA + Water | cytosol | 2.3.3.13, 4.1.3.12 | g.208017.CDS.1899 | -
Valine dehydrogenase (NAD+) | Water + Nicotinamide adenine dinucleotide + L-valine <-> 3-methyl-2-oxobutanoate + proton + Nicotinamide adenine dinucleotide - reduced + Ammonium | cytosol | 1.4.1.23 | g.208017.CDS.2912 | -
Valine Transaminase | 2-Oxoglutarate + L-valine <-> 3-methyl-2-oxobutanoate + L-glutamate | cytosol | 2.6.1.42, 2.6.1.6 | g.208017.CDS.1196 | -
Isoleucine Transaminase | 2-Oxoglutarate + L-isoleucine <-> 3-methyl-2-oxopentanoate + L-glutamate | cytosol | 2.6.1.42 | g.208017.CDS.1196 | -
2-oxoisovalerate dehydrogenase (acylating; 3-methyl-2-oxopentanoate) | 3-methyl-2-oxopentanoate + Coenzyme A + Nicotinamide adenine dinucleotide -> 2-methylbutanoyl-CoA(4-) + Carbon dioxide + Nicotinamide adenine dinucleotide - reduced | cytosol | 1.2.1.25 | - | -
(S)-2-methylbutanoyl-CoA:oxygen 2,3-oxidoreductase | 2 2-methylbutanoyl-CoA(4-) + O2 -> 2 2-methylcrotonoyl-CoA(4-) + 2 Water | cytosol | 1.3.8.1 | (g.208017.CDS.3082 or g.208017.CDS.629 or g.208017.CDS.2603 or g.208017.CDS.3443 or g.208017.CDS.161 or g.208017.CDS.1798) or (g.208017.CDS.497 or g.208017.CDS.1801 or g.208017.CDS.3639 or g.208017.CDS.285 or g.208017.CDS.3552 or g.208017.CDS.2225 or g.208017.CDS.1546 or g.208017.CDS.687) | -
Leucine Transaminase | 2-Oxoglutarate + L-leucine <-> 4-methyl-2-oxopentanoate + L-glutamate | cytosol | 2.6.1.42, 2.6.1.6, 2.6.1.67 | g.208017.CDS.1196 | -
Dihydroxy-acid dehydratase (2,3-dihydroxy-3-methylpentanoate) | (R)-2,3-Dihydroxy-3-methylpentanoate -> 3-methyl-2-oxopentanoate + Water | cytosol | 4.2.1.9 | g.208017.CDS.1397 | -
2-methylpropanoyl-coa[c]:enzyme N6-(dihydrolipoyl)lysine | dihydrolipoamide + isobutyryl-CoA(4-) <-> S-(2-Methylpropanoyl)-dihydrolipoamide + Coenzyme A | cytosol | 2.3.1.168 | g.208017.CDS.533 or g.208017.CDS.2078 | -
3 hydroxyisobutyrate dehydrogenase | 3-hydroxy-2-methylpropanoate + Nicotinamide adenine dinucleotide -> 2-methyl-3-oxopropanoate + proton + Nicotinamide adenine dinucleotide - reduced | cytosol | 1.1.1.31 | g.208017.CDS.1608 or g.208017.CDS.3243 or g.208017.CDS.21 | -
3-isopropylmalate dehydrogenase (EC 1.1.1.85) | 3-Carboxy-2-hydroxy-4-methylpentanoate + Nicotinamide adenine dinucleotide <-> 3-Carboxy-4-methyl-2-oxopentanoate + proton + Nicotinamide adenine dinucleotide - reduced | cytosol | 1.1.1.85 | g.208017.CDS.1523 or g.208017.CDS.1523 | -
2-Oxo-4-methyl-3-carboxypentanoate decarboxylation | 3-Carboxy-4-methyl-2-oxopentanoate + proton -> 4-methyl-2-oxopentanoate + Carbon dioxide | cytosol | 1.1.1.85 | g.208017.CDS.1523 | -
3-isopropylmalate dehydratase | 3-Carboxy-2-hydroxy-4-methylpentanoate <-> 2-Isopropylmaleate + Water | cytosol | 4.2.1.33 | g.208017.CDS.1272 or g.208017.CDS.1439 or (g.208017.CDS.1272 and g.208017.CDS.1439) | -
2-isopropylmalate hydratase | 2-Isopropylmaleate + Water <-> 3-Carboxy-3-hydroxy-4-methylpentanoate | cytosol | 4.2.1.33 | g.208017.CDS.1272 or g.208017.CDS.1439 or (g.208017.CDS.1272 and g.208017.CDS.1439) | -
ketol-acid reductoisomerase (2,3-dihydroxy-3-methylbutanoate) | (R)-2,3-Dihydroxy-3-methylbutanoate + Nicotinamide adenine dinucleotide phosphate <-> (S)-2-Acetolactate + proton + Nicotinamide adenine dinucleotide phosphate - reduced | cytosol | 1.1.1.86 | g.208017.CDS.1405 or g.208017.CDS.1405 | -
2-Acetolactate pyruvate-lyase (carboxylating) | (S)-2-Acetolactate + Thiamine diphosphate <-> Hydroxy ethyl Thiamin diphosphate + Pyruvate | cytosol | 2.2.1.6 | g.208017.CDS.1936 and g.208017.CDS.1050 | -
(S)-2-Aceto-2-hydroxybutanoate pyruvate-lyase (carboxylating) | 2-Oxobutanoate + Hydroxy ethyl Thiamin diphosphate <-> (S)-2-Aceto-2-hydroxybutanoate + Thiamine diphosphate | cytosol | 2.2.1.6 | g.208017.CDS.1936 and g.208017.CDS.1050 | -
pyruvatethiamin diphosphate acetaldehydetransferase | proton + Pyruvate + Thiamine diphosphate -> Carbon dioxide + Hydroxy ethyl Thiamin diphosphate | cytosol | 2.2.1.6 | (g.208017.CDS.1050 and g.208017.CDS.1936) or g.208017.CDS.179 or (g.208017.CDS.2427 and g.208017.CDS.2541) | -
Lipoamide synthase | S-Acetyldihydrolipoamide + Thiamine diphosphate -> Hydroxy ethyl Thiamin diphosphate + lipoamide | cytosol | 1.2.4.1 | g.208017.CDS.179 or (g.208017.CDS.2541 and g.208017.CDS.2427) | -
(S)-2-Acetolactate isomerase | (S)-2-Acetolactate <-> 2-Oxo-3-hydroxyisovalerate | cytosol | 5.4.99.3, 1.1.1.86 | g.208017.CDS.1405 | -
ketol-acid reductoisomerase (2,3-dihydroxy-3-methylbutanoate) | (R)-2,3-Dihydroxy-3-methylbutanoate + Nicotinamide adenine dinucleotide phosphate <-> 2-Oxo-3-hydroxyisovalerate + proton + Nicotinamide adenine dinucleotide phosphate - reduced | cytosol | 1.1.1.86 | g.208017.CDS.1405 or g.208017.CDS.1405 | -
L-leucine:NAD+ oxidoreductase(deaminating) irreversible | Water + L-leucine + Nicotinamide adenine dinucleotide -> 4-methyl-2-oxopentanoate + proton + Nicotinamide adenine dinucleotide - reduced + Ammonium | cytosol | - | g.208017.CDS.2912 | -
ile-L[c]:nad[c]+ oxidoreductase(deaminating) irreversible | Water + L-isoleucine + Nicotinamide adenine dinucleotide -> 3-methyl-2-oxopentanoate + proton + Nicotinamide adenine dinucleotide - reduced + Ammonium | cytosol | - | g.208017.CDS.2912 | -
2-Methylacetyl-CoA thiolase | 2-methylacetoacetyl-CoA(4-) + Coenzyme A -> Acetyl-CoA + Propanoyl-CoA | cytosol | 2.3.1.16 | g.208017.CDS.2697 or g.208017.CDS.1003 or g.208017.CDS.1447 or g.208017.CDS.1800 | -